Carbohydrate-active enzymes of one genome, by CAZy family (locus or protein name [GenBank protein]).
Glycoside Hydrolases (GH) in 45 proteins; GlycosylTransferases (GT) in 37 proteins; Polysaccharide Lyases (PL) in 5 proteins; Carbohydrate Esterases (CE) in 3 proteins; Auxiliary Activitys (AA) in 2 proteins; Carbohydrate-Binding Modules (CBM) in 21 proteins

GH1 (1): AT730_21170 [ALR94814.1]
GH2 (1): AT730_20135 [ALR94619.1]
GH3 (1): AT730_13655 [ALR93338.1]
GH4 (2): AT730_08855 [ALR92483.1]; AT730_19010 [ALR94413.1]
GH9 (1): AT730_08005 [ALR92346.1]
GH13 (7): AT730_17320 [ALR94094.1]; AT730_14465 [ALR93485.1]; AT730_22575 [ALR95071.1]; AT730_22475 [ALR95051.1]; AT730_22700 [ALR95096.1]; AT730_15775 [ALR93812.1]; AT730_10975 [ALR92834.1]
GH18+CBM5 (1): AT730_21710 [ALR94905.1]
GH19 (2): AT730_02430 [ALR91299.1]; AT730_19095 [ALR94427.1]
GH20 (2): AT730_14775 [ALR93523.1]; AT730_08015 [ALR92348.1]
GH23 (5): AT730_13685 [ALR93344.1]; AT730_13710 [ALR93349.1]; AT730_20560 [ALR94699.1]; AT730_08735 [ALR92478.1]; AT730_24905 [ALR95868.1]
GH23+CBM50+CBM50+CBM50 (1): AT730_07130 [ALR92184.1]
GH24 (1): AT730_06185 [ALR92004.1]
GH32 (1): AT730_19890 [ALR94572.1]
GH36 (1): AT730_01025 [ALR91032.1]
GH73 (1): AT730_14905 [ALR93548.1]
GH77 (1): AT730_22560 [ALR95068.1]
GH94 (1): AT730_08020 [ALR92349.1]
GH102 (1): AT730_07525 [ALR92257.1]
GH103 (1): AT730_15360 [ALR93635.1]
GHnc (6): AT730_25555 [ALR95764.1]; AT730_03350 [ALR91471.1]; AT730_08260 [ALR93743.1]; AT730_15485 [ALR93783.1]; AT730_05790 [ALR91929.1]; AT730_14510 [ALR93494.1]
GT1 (1): AT730_12865 [ALR93185.1]
GT2 (11): AT730_12225 [ALR93060.1]; AT730_15430 [ALR93648.1]; AT730_03045 [ALR91414.1]; AT730_15010 [ALR93566.1]; AT730_12285 (fragment) [ALR93072.1]; AT730_12290 (fragment) [ALR93073.1]; AT730_12105 [ALR93038.1]; AT730_05495 [ALR93719.1]; AT730_12060 [ALR93766.1]; AT730_12250 [ALR93065.1]; AT730_12055 [ALR93029.1]
GT4 (8): AT730_12325 [ALR93079.1]; AT730_03080 [ALR91421.1]; AT730_03085 [ALR91422.1]; AT730_23610 [ALR95266.1]; AT730_03075 [ALR91420.1]; AT730_23595 [ALR95263.1]; AT730_03050 [ALR91415.1]; AT730_12235 [ALR93062.1]
GT5 (1): AT730_00455 [ALR90926.1]
GT9 (2): AT730_12065 [ALR93030.1]; AT730_12135 [ALR93044.1]
GT19 (1): AT730_07175 (LpxB) [ALR92193.1]
GT25 (1): AT730_12140 [ALR93045.1]
GT28 (1): AT730_13245 (MurG) [ALR93257.1]
GT30 (1): AT730_12130 [ALR93043.1]
GT35 (1): AT730_22555 [ALR95067.1]
GT51 (3): AT730_22570 [ALR95070.1]; AT730_08070 [ALR92359.1]; AT730_09450 [ALR92588.1]
GT119 (3): AT730_13240 [ALR93256.1]; AT730_21885 [ALR94939.1]; AT730_14515 [ALR93495.1]
GT121 (1): AT730_03065 [ALR91418.1]
GT132 (1): AT730_12230 [ALR93061.1]
GTnc (1): AT730_03060 [ALR91417.1]
PL7 (1): AT730_16880 [ALR94017.1]
PL7+PL7 (1): AT730_16900 [ALR94021.1]
PL17 (2): AT730_16905 [ALR94022.1]; AT730_16910 [ALR94023.1]
CE4+CBM12+CBM12 (1): AT730_08875 [ALR92486.1]
CE9 (1): AT730_15130 (NagA) [ALR93589.1]
CE11 (1): AT730_13270 (LpxC) [ALR93262.1]
AA10+CBM5 (1): AT730_21605 [ALR94886.1]
AA10+CBM73 (1): AT730_22665 [ALR95089.1]
CBM5 (1): AT730_03825 [ALR91560.1]
CBM5+CBM73+GH18 (1): AT730_07370 [ALR92228.1]
CBM5+GH18+CBM5 (1): AT730_17970 [ALR94216.1]
CBM5+GH19 (1): AT730_14035 [ALR93406.1]
CBM32+PL7 (1): AT730_16895 [ALR94020.1]
CBM34+GH13 (1): AT730_05925 [ALR91954.1]
CBM41+CBM48+GH13 (1): AT730_22485 [ALR95053.1]
CBM48+GH13 (2): AT730_22455 [ALR95047.1]; AT730_22565 [ALR95069.1]
CBM50 (3): AT730_16540 [ALR93952.1]; AT730_11250 [ALR92886.1]; AT730_08390 [ALR92412.1]
CBM50+CBM50+CBM50 (1): AT730_09765 [ALR92650.1]
CBM69 (1): AT730_22470 [ALR95050.1]

Together, these records describe Vibrio alginolyticus ATCC 33787.